L-methionine biosynthesis via de novo pathway in Helicobacter ganmani

Class: Amino-acid biosynthesis. Proteins placed by automatic annotation (unreviewed entries).

Sub-pathway: L-homoserine from L-aspartate
Step 1 of 3: aspartate kinase (EC 2.7.2.4). Genes: CQA43_08130 (A0A3D8IAR2)
  L-aspartate + ATP = 4-phospho-L-aspartate + ADP [RHEA:23776]
Step 2 of 3: aspartate-semialdehyde dehydrogenase (EC 1.2.1.11). Genes: asd (CQA43_04895, A0A3D8ICS5)
  L-aspartate 4-semialdehyde + phosphate + NADP(+) = 4-phospho-L-aspartate + NADPH + H(+) [RHEA:24284]
Step 3 of 3: homoserine dehydrogenase (EC 1.1.1.3). Genes: CQA43_01690 (A0A3D8IHC5)
  L-homoserine + NADP(+) = L-aspartate 4-semialdehyde + NADPH + H(+) [RHEA:15761]

Sub-pathway: L-methionine from L-homocysteine (MetH route)
Step 1 of 1: methionine synthase (EC 2.1.1.13). Genes: CQA43_05180 (A0A3D8ICX1)
  (6S)-5-methyl-5,6,7,8-tetrahydrofolate + L-homocysteine = (6S)-5,6,7,8-tetrahydrofolate + L-methionine [RHEA:11172]

Sub-pathway: O-acetyl-L-homoserine from L-homoserine
Step 1 of 1: homoserine O-acetyltransferase (EC 2.3.1.31). Genes: metAA (CQA43_02940, A0A3D8IGG7)
  L-homoserine + acetyl-CoA = O-acetyl-L-homoserine + CoA [RHEA:13701]
